# Cell cycle organisation > DNA replication > preinitiation > MCM replicative DNA helicase complex > associated component BICE1

Organism: Actinidia chinensis
Source: MapMan bin assignment (PLAZA 5.0)

Genes assigned to this bin (1):
- Actinidia13483

Identifier: 13.2.1.2.8
Parent bin: Cell cycle organisation > DNA replication > preinitiation > MCM replicative DNA helicase complex
